Pathway: Oxidative phosphorylation - Candidatus Sarcina troglodytae
KEGG pathway sarj00190
Organism: Candidatus Sarcina troglodytae (Prokaryotes > Bacteria > Clostridia > Sarcina)
The steps and any description are KEGG's general ones. This genome's genes are matched to them by orthology.
Class: Metabolism > Energy metabolism

[Genes]
HH195_08870: F0F1 ATP synthase subunit alpha [K02111; EC 7.1.2.2, 7.2.2.1]
atpD (HH195_08860): F0F1 ATP synthase subunit beta [K02112; EC 7.1.2.2, 7.2.2.1]
atpG (HH195_08865): ATP synthase F1 subunit gamma [K02115]
HH195_08875: F0F1 ATP synthase subunit delta [K02113]
atpC (HH195_08855): ATP synthase F1 subunit epsilon [K02114]
HH195_08900: F0F1 ATP synthase subunit A [K02108]
HH195_08880: F0F1 ATP synthase subunit B [K02109]
atpE (HH195_08885): ATP synthase F0 subunit C [K02110]
HH195_08890: ATP F0F1 synthase subunit C [K02110]
atpE (HH195_08895): ATP synthase F0 subunit C [K02110]
HH195_06260: V-type ATP synthase subunit A [K02117; EC 7.1.2.2, 7.2.2.1]
HH195_06255: V-type ATP synthase subunit B [K02118]
HH195_06270: V-type ATP synthase subunit C [K02119]
HH195_06250: V-type ATP synthase subunit D [K02120]
HH195_06275: V-type ATP synthase subunit E [K02121]
HH195_06265: V-type ATP synthase subunit F [K02122]
HH195_06290: ATP synthase F0 subunit B [K02107]
HH195_06285: V-type ATP synthase subunit I [K02123]
HH195_06280: V-type ATP synthase subunit K [K02124]
HH195_08355: putative manganese-dependent inorganic diphosphatase [K15986; EC 3.6.1.1]

[Modules complete in this genome]
F-type ATPase, prokaryotes and chloroplasts (M00157)
V/A-type ATPase, prokaryotes (M00159)
